Cobalamin transport and metabolism - Nitrosopumilus maritimus
KEGG pathway nmr04980
Organism: Nitrosopumilus maritimus (Prokaryotes > Archaea > Nitrososphaerota > Nitrosopumilus)
Projected from a reference pathway through KEGG orthologs, so not all of it need apply to this organism.
Class: Organismal Systems > Digestive system

Interactions and regulation (reference wiring, genes placed by orthology):
- Key: -> activation, -| inhibition, => induced expression, =| repressed expression, --- binding, -+- dissociation, ..> indirect effect, -/- lost interaction, ... state change.
- Nmar_0858 [MMAB] -> Cob(II)alamin (binding/association)
- Cobamide coenzyme --- Nmar_0955 [MMAA]

Genes:
- Nmar_0858: ATP--cobalamin adenosyltransferase [K00798; EC 2.5.1.17]
- Nmar_0955: LAO/AO transport system ATPase [K07588; EC 3.6.5.-]
- Nmar_1267: Methionine synthase [K00548; EC 2.1.1.13]
- Nmar_1268: homocysteine S-methyltransferase [K00548; EC 2.1.1.13]
